# Protein translocation > mitochondrion > outer mitochondrion membrane TOM translocation system

Organism: Aegilops tauschii
Source: MapMan bin assignment (PLAZA 5.0)

Protein translocation > mitochondrion > outer mitochondrion membrane TOM translocation system > component Tom5 (1):
AET4Gv20158000

Protein translocation > mitochondrion > outer mitochondrion membrane TOM translocation system > component Tom6 (3):
AET4Gv20144900 AET5Gv20240200 AET3Gv21091100

Protein translocation > mitochondrion > outer mitochondrion membrane TOM translocation system > component Tom7 (4):
- AET1Gv21000100
- AET3Gv20556400
- AET3Gv20556600
- AET3Gv20670200

Protein translocation > mitochondrion > outer mitochondrion membrane TOM translocation system > component Tom22 (3):
- AET2Gv20852700
- AET5Gv21202300
- AET7Gv20683100

Protein translocation > mitochondrion > outer mitochondrion membrane TOM translocation system > component Tom20 (1):
- AET3Gv20957000

Protein translocation > mitochondrion > outer mitochondrion membrane TOM translocation system > component Tom40 (2):
AET3Gv20426000, AET4Gv20462900

Protein translocation > mitochondrion > outer mitochondrion membrane TOM translocation system > component OM64 (1):
AET6Gv20785700

Identifier: 23.2.1
Parent bin: Protein translocation > mitochondrion
Child terms with annotated genes: Protein translocation > mitochondrion > outer mitochondrion membrane TOM translocation system > component Tom5 (1); Protein translocation > mitochondrion > outer mitochondrion membrane TOM translocation system > component Tom6 (3); Protein translocation > mitochondrion > outer mitochondrion membrane TOM translocation system > component Tom7 (4); Protein translocation > mitochondrion > outer mitochondrion membrane TOM translocation system > component Tom22 (3); Protein translocation > mitochondrion > outer mitochondrion membrane TOM translocation system > component Tom20 (1); Protein translocation > mitochondrion > outer mitochondrion membrane TOM translocation system > component Tom40 (2); Protein translocation > mitochondrion > outer mitochondrion membrane TOM translocation system > component OM64 (1)
